L-phenylalanine degradation in Micromonospora robiginosa

Class: Amino-acid degradation. Proteins placed by automatic annotation (unreviewed entries).

Other members. Genes: fahA (H1D33_05125, A0A7L6BE79)
